EMBL GEMs Actinokineospora spheciospongiae EG49: Lysine metabolism
Organism: Actinokineospora spheciospongiae EG49
6 reactions and 5 genes.
The model file names no subsystems; reactions are grouped by the subsystem or pathway that their identifiers have in BiGG, VMH, KEGG or MetaCyc, so a group may be only a fragment of its pathway.

- L-Lysine + O2 → CO2 + H+ + H2O + 5-Aminopentanamide in the cytosol. Lysine oxygenase (EC 1.13.12.2), encoded by WP_084175276.1.
- H2O + 5-Aminopentanamide → 5-Aminopentanoate + Ammonia in the cytosol. APENTAMAH (EC 3.5.1.30), encoded by WP_035278634.1.
- 2-Oxoglutarate + 5-Aminopentanoate ⇌ L-Glutamate + 5-Oxopentanoate in the cytosol. 5-aminopentanoate:2-oxoglutarate aminotransferase (EC 2.6.1.48), no gene assigned.
- H2O + NAD+ + 5-Oxopentanoate → 2 H+ + NADH + Glutarate in the cytosol. Glutarate-semialdehyde:NAD+ oxidoreductase (EC 1.2.1.20), encoded by WP_035277999.1 or WP_035281179.1 or WP_035285015.1.
- ATP + CoA + Glutarate → ADP + Phosphate + Glutaryl-CoA in the cytosol. Glutaryl-CoA synthetase (EC 6.2.1.6), no gene assigned.
- FAD + H+ + Glutaryl-CoA → Crotonoyl-CoA + CO2 + FADH2 in the cytosol. Glutaryl-CoA dehydrogenase (citosol) (EC 1.3.99.7), no gene assigned.

Genes: WP_035278634.1, WP_084175276.1, WP_035277999.1, WP_035281179.1, WP_035285015.1